# Protein modification > glycosylation > O-linked glycosylation > hydroxyproline O-linked glycosylation > arabinosyltransferase (XEG113)

Organism: Amborella trichopoda
Source: MapMan bin assignment (PLAZA 5.0)

Genes assigned to this bin (1):
- ATR0568G062

Identifier: 18.1.2.1.3
Parent bin: Protein modification > glycosylation > O-linked glycosylation > hydroxyproline O-linked glycosylation
